Phosphonate and phosphinate metabolism - Methylobacterium fujisawaense
KEGG pathway mfuj00440
Organism: Methylobacterium fujisawaense (Prokaryotes > Bacteria > Alphaproteobacteria > Methylobacterium)
Genes are placed on KEGG's reference pathway by orthology. The organism may not use every step.
Only part of this genome's gene assignments is listed here.
Class: Metabolism > Metabolism of other amino acids

[Reactions]
Methylphosphonate => alpha-D-Ribose 1-methylphosphonate 5-triphosphate. ATP + Methylphosphonate <=> alpha-D-Ribose 1-methylphosphonate 5-triphosphate + Adenine (R10185, EC 2.7.8.37). Catalysed by alpha-D-ribose 1-methylphosphonate 5-triphosphate synthase subunit PhnL: phnL (ABC766_20135); alpha-D-ribose 1-methylphosphonate 5-triphosphate synthase subunit PhnH: phnH (ABC766_20115); alpha-D-ribose 1-methylphosphonate 5-triphosphate synthase subunit PhnG: phnG (ABC766_20110).
alpha-D-Ribose 1,2-cyclic phosphate 5-phosphate => D-Ribose 1,5-bisphosphate. alpha-D-Ribose 1,2-cyclic phosphate 5-phosphate + H2O <=> D-Ribose 1,5-bisphosphate (R10205, EC 3.1.4.55). Catalysed by phosphoribosyl 1,2-cyclic phosphate phosphodiesterase: ABC766_01530.
